Isopentenyl diphosphate biosynthesis via DXP pathway in Enterococcus casseliflavus EC20

Class: Isoprenoid biosynthesis. Proteins placed by automatic annotation (unreviewed entries).

Sub-pathway: isopentenyl diphosphate from 1-deoxy-D-xylulose 5-phosphate
Step 3 of 6: 4-(cytidine 5'-diphospho)-2-C-methyl-D-erythritol kinase (EC 2.7.1.148). Genes: ispE (ECBG_02970, C9ACU2)
  4-CDP-2-C-methyl-D-erythritol + ATP = 4-CDP-2-C-methyl-D-erythritol 2-phosphate + ADP + H(+) [RHEA:18437]
